Acetoin degradation in Methyloprofundus sedimenti

Class: Ketone degradation. Proteins placed by automatic annotation (unreviewed entries).

Other members. Genes: AU255_01550 (A0A1V8M554)
